Peptide metabolism in Longicatena caecimuris DSM 29481
Subsystem of AGORA2 Longicatena caecimuris DSM 29481, a genome-scale metabolic model of Longicatena caecimuris DSM 29481, version 2.01. It holds 18 reactions and 5 genes.
Reactions are grouped by the subsystem they have in other AGORA2 strains.

reaction | equation | compartment | EC | gene rule | PMID
ALAASP1c: Hydrolysis of L-alanyl-L-aspartate | L-alanyl-L-aspartate + H2O ⇌ L-alanine + L-aspartate | cytoplasm | 3.4.11.23 | Longicatena_caecimuris_DSM_29481__.RAST.CDS.2551 or Longicatena_caecimuris_DSM_29481__.RAST.CDS.2265 or Longicatena_caecimuris_DSM_29481__.RAST.CDS.1001 or Longicatena_caecimuris_DSM_29481__.RAST.CDS.1132 or Longicatena_caecimuris_DSM_29481__.RAST.CDS.427 or Longicatena_caecimuris_DSM_29481__.RAST.CDS.427 | -
ALAGLN1c: Hydrolysis of L-alanyl-L-glutamine | L-alanyl-L-glutamine + H2O ⇌ L-alanine + L-glutamine | cytoplasm | 3.4.11.23 | Longicatena_caecimuris_DSM_29481__.RAST.CDS.2265 or Longicatena_caecimuris_DSM_29481__.RAST.CDS.2551 or Longicatena_caecimuris_DSM_29481__.RAST.CDS.1001 or Longicatena_caecimuris_DSM_29481__.RAST.CDS.1132 or Longicatena_caecimuris_DSM_29481__.RAST.CDS.427 or Longicatena_caecimuris_DSM_29481__.RAST.CDS.427 | -
ALAGLU1c: Hydrolysis of L-alanyl-L-glutamate | L-alanyl-L-glutamate + H2O ⇌ L-alanine + L-glutamate | cytoplasm | 3.4.11.23 | Longicatena_caecimuris_DSM_29481__.RAST.CDS.2551 or Longicatena_caecimuris_DSM_29481__.RAST.CDS.2265 or Longicatena_caecimuris_DSM_29481__.RAST.CDS.1001 or Longicatena_caecimuris_DSM_29481__.RAST.CDS.1132 or Longicatena_caecimuris_DSM_29481__.RAST.CDS.427 or Longicatena_caecimuris_DSM_29481__.RAST.CDS.427 | -
ALAGLY1c: Hydrolysis of L-alanylglycine | L-alanylglycine + H2O ⇌ L-alanine + Glycine | cytoplasm | 3.4.11.23 | Longicatena_caecimuris_DSM_29481__.RAST.CDS.2551 or Longicatena_caecimuris_DSM_29481__.RAST.CDS.2265 or Longicatena_caecimuris_DSM_29481__.RAST.CDS.1001 or Longicatena_caecimuris_DSM_29481__.RAST.CDS.1132 or Longicatena_caecimuris_DSM_29481__.RAST.CDS.427 or Longicatena_caecimuris_DSM_29481__.RAST.CDS.427 | -
ALAHIS1c: Hydrolysis of L-alanyl-L-histidine | L-alanyl-L-histidine + H2O ⇌ L-alanine + L-histidine | cytoplasm | 3.4.11.23 | Longicatena_caecimuris_DSM_29481__.RAST.CDS.2551 or Longicatena_caecimuris_DSM_29481__.RAST.CDS.2265 or Longicatena_caecimuris_DSM_29481__.RAST.CDS.1001 or Longicatena_caecimuris_DSM_29481__.RAST.CDS.1132 or Longicatena_caecimuris_DSM_29481__.RAST.CDS.427 or Longicatena_caecimuris_DSM_29481__.RAST.CDS.427 | -
ALALEU1c: Hydrolysis of L-alanyl-L-leucine | L-alanyl-L-leucine + H2O ⇌ L-alanine + L-leucine | cytoplasm | 3.4.11.23 | Longicatena_caecimuris_DSM_29481__.RAST.CDS.2551 or Longicatena_caecimuris_DSM_29481__.RAST.CDS.2265 or Longicatena_caecimuris_DSM_29481__.RAST.CDS.1001 or Longicatena_caecimuris_DSM_29481__.RAST.CDS.1132 or Longicatena_caecimuris_DSM_29481__.RAST.CDS.427 or Longicatena_caecimuris_DSM_29481__.RAST.CDS.427 | -
ALATHR1c: Hydrolysis of L-alanyl-L-threonine | L-alanyl-L-threonine + H2O ⇌ L-alanine + L-threonine | cytoplasm | 3.4.11.23 | Longicatena_caecimuris_DSM_29481__.RAST.CDS.2265 or Longicatena_caecimuris_DSM_29481__.RAST.CDS.2551 or Longicatena_caecimuris_DSM_29481__.RAST.CDS.1001 or Longicatena_caecimuris_DSM_29481__.RAST.CDS.1132 or Longicatena_caecimuris_DSM_29481__.RAST.CDS.427 or Longicatena_caecimuris_DSM_29481__.RAST.CDS.427 | -
METALA1c: Hydrolysis of L-methionyl-L-alanine | H2O + L-methionyl-L-alanine ⇌ L-alanine + L-methionine | cytoplasm | 3.4.11.23 | Longicatena_caecimuris_DSM_29481__.RAST.CDS.2265 or Longicatena_caecimuris_DSM_29481__.RAST.CDS.2551 or Longicatena_caecimuris_DSM_29481__.RAST.CDS.1001 or Longicatena_caecimuris_DSM_29481__.RAST.CDS.1132 or Longicatena_caecimuris_DSM_29481__.RAST.CDS.427 or Longicatena_caecimuris_DSM_29481__.RAST.CDS.427 | -
GLYMET1c: Hydrolysis of Glycyl-L-methionine | Glycyl-L-methionine + H2O ⇌ Glycine + L-methionine | cytoplasm | 3.4.11.23 | Longicatena_caecimuris_DSM_29481__.RAST.CDS.2551 or Longicatena_caecimuris_DSM_29481__.RAST.CDS.2265 or Longicatena_caecimuris_DSM_29481__.RAST.CDS.1001 or Longicatena_caecimuris_DSM_29481__.RAST.CDS.1132 or Longicatena_caecimuris_DSM_29481__.RAST.CDS.427 or Longicatena_caecimuris_DSM_29481__.RAST.CDS.427 | -
GLYASN1c: Hydrolysis of Glycyl-L-asparagine | Glycyl-L-asparagine + H2O ⇌ L-asparagine + Glycine | cytoplasm | 3.4.11.23 | Longicatena_caecimuris_DSM_29481__.RAST.CDS.2551 or Longicatena_caecimuris_DSM_29481__.RAST.CDS.2265 or Longicatena_caecimuris_DSM_29481__.RAST.CDS.1001 or Longicatena_caecimuris_DSM_29481__.RAST.CDS.1132 or Longicatena_caecimuris_DSM_29481__.RAST.CDS.427 or Longicatena_caecimuris_DSM_29481__.RAST.CDS.427 | -
GLYASP1c: Hydrolysis of Glycyl-L-aspartate | Glycyl-L-aspartate + H2O ⇌ L-aspartate + Glycine | cytoplasm | 3.4.11.23 | Longicatena_caecimuris_DSM_29481__.RAST.CDS.2551 or Longicatena_caecimuris_DSM_29481__.RAST.CDS.2265 or Longicatena_caecimuris_DSM_29481__.RAST.CDS.1001 or Longicatena_caecimuris_DSM_29481__.RAST.CDS.1132 or Longicatena_caecimuris_DSM_29481__.RAST.CDS.427 or Longicatena_caecimuris_DSM_29481__.RAST.CDS.427 | -
GLYGLN1c: Hydrolysis of Glycyl-L-glutamine | Glycyl-L-glutamine + H2O ⇌ L-glutamine + Glycine | cytoplasm | 3.4.11.23 | Longicatena_caecimuris_DSM_29481__.RAST.CDS.2551 or Longicatena_caecimuris_DSM_29481__.RAST.CDS.2265 or Longicatena_caecimuris_DSM_29481__.RAST.CDS.1001 or Longicatena_caecimuris_DSM_29481__.RAST.CDS.1132 or Longicatena_caecimuris_DSM_29481__.RAST.CDS.427 or Longicatena_caecimuris_DSM_29481__.RAST.CDS.427 | -
GLYGLU1c: Hydrolysis of Glycyl-L-glutamate | Glycyl-L-glutamate + H2O ⇌ L-glutamate + Glycine | cytoplasm | 3.4.11.23 | Longicatena_caecimuris_DSM_29481__.RAST.CDS.2551 or Longicatena_caecimuris_DSM_29481__.RAST.CDS.2265 or Longicatena_caecimuris_DSM_29481__.RAST.CDS.1001 or Longicatena_caecimuris_DSM_29481__.RAST.CDS.1132 or Longicatena_caecimuris_DSM_29481__.RAST.CDS.427 or Longicatena_caecimuris_DSM_29481__.RAST.CDS.427 | -
GLYLEUHYDROc: Hydrolysis of Glycylleucine | Glycylleucine + H2O ⇌ Glycine + L-leucine | cytoplasm | 3.4.11.2 | Longicatena_caecimuris_DSM_29481__.RAST.CDS.2551 or Longicatena_caecimuris_DSM_29481__.RAST.CDS.2265 or Longicatena_caecimuris_DSM_29481__.RAST.CDS.1001 or Longicatena_caecimuris_DSM_29481__.RAST.CDS.1132 or Longicatena_caecimuris_DSM_29481__.RAST.CDS.427 or Longicatena_caecimuris_DSM_29481__.RAST.CDS.427 | -
GLYPHEHYc: Hydrolysis of Glycylphenylalanine | Glycylphenylalanine + H2O ⇌ Glycine + L-phenylalanine | cytoplasm | 3.4.11.2 | Longicatena_caecimuris_DSM_29481__.RAST.CDS.2551 or Longicatena_caecimuris_DSM_29481__.RAST.CDS.2265 or Longicatena_caecimuris_DSM_29481__.RAST.CDS.1001 or Longicatena_caecimuris_DSM_29481__.RAST.CDS.1132 or Longicatena_caecimuris_DSM_29481__.RAST.CDS.427 or Longicatena_caecimuris_DSM_29481__.RAST.CDS.427 | -
GLYPROPRO1c: Hydrolysis of Prolylglycine | Glycylproline + H2O ⇌ Glycine + L-proline | cytoplasm | 3.4.13.18 | Longicatena_caecimuris_DSM_29481__.RAST.CDS.2265 or Longicatena_caecimuris_DSM_29481__.RAST.CDS.2551 or Longicatena_caecimuris_DSM_29481__.RAST.CDS.1001 or Longicatena_caecimuris_DSM_29481__.RAST.CDS.1132 or Longicatena_caecimuris_DSM_29481__.RAST.CDS.427 or Longicatena_caecimuris_DSM_29481__.RAST.CDS.427 | -
GLYTYR1c: Hydrolysis of Glycyl-L-tyrosine | Glycyl-L-tyrosine + H2O ⇌ Glycine + L-tyrosine | cytoplasm | 3.4.11.23 | Longicatena_caecimuris_DSM_29481__.RAST.CDS.2551 or Longicatena_caecimuris_DSM_29481__.RAST.CDS.2265 or Longicatena_caecimuris_DSM_29481__.RAST.CDS.1001 or Longicatena_caecimuris_DSM_29481__.RAST.CDS.1132 or Longicatena_caecimuris_DSM_29481__.RAST.CDS.427 or Longicatena_caecimuris_DSM_29481__.RAST.CDS.427 | -
AMPTASEGC: Gly-Cys aminopeptidase | Gly-Cys + H2O → L-cysteine + Glycine | cytoplasm | - | Longicatena_caecimuris_DSM_29481__.RAST.CDS.2265 or Longicatena_caecimuris_DSM_29481__.RAST.CDS.2551 or Longicatena_caecimuris_DSM_29481__.RAST.CDS.1001 or Longicatena_caecimuris_DSM_29481__.RAST.CDS.1132 or Longicatena_caecimuris_DSM_29481__.RAST.CDS.427 or Longicatena_caecimuris_DSM_29481__.RAST.CDS.427 | -